Organism: Lacibacter sediminis S13-6-22, genome GCF_014168535.1 (Bacteroidota); 8 of 11 orthologous groups of one pathway present.

- Gdh, Glucose 1-dehydrogenase (COG1063; EC 1.1.1.47): H4075_RS05590 (WP_182804933.1, 337 aa)
  (1) D-glucose + NADP(+) = D-glucono-1,5-lactone + NADPH + H(+). (2) D-glucose + NAD(+) = D-glucono-1,5-lactone + NADH + H(+)
- Gld, Glucose 1-dehydrogenase (COG2303; EC 1.1.5.9): H4075_RS15535 (WP_182801747.1, 528 aa), H4075_RS20625 (WP_182802698.1, 582 aa), H4075_RS20645 (WP_182802702.1, 561 aa), H4075_RS20650 (WP_182802703.1, 560 aa)
  a quinone + D-glucose = D-glucono-1,5-lactone + a quinol
- Gnl, Gluconolactonase (COG3386; EC 3.1.1.17): H4075_RS15595 (WP_182801759.1, 553 aa), H4075_RS16540 (WP_182801936.1, 276 aa), H4075_RS19540 (WP_220494793.1, 339 aa)
  D-glucono-1,5-lactone + H2O = D-gluconate + H(+)
- GntF, Gluconate kinase (COG1070; EC 2.7.1.12): H4075_RS11635 (WP_182801016.1, 459 aa), H4075_RS19385 (WP_182802468.1, 492 aa), H4075_RS19510 (WP_182802493.1, 505 aa)
  D-gluconate + ATP = 6-phospho-D-gluconate + ADP + H(+)
- Gad, Gluconate dehydratase (COG4948; EC 4.2.1.39): H4075_RS01245 (WP_182803398.1, 369 aa), H4075_RS10445 (WP_182806454.1, 341 aa), H4075_RS19495 (WP_182802490.1, 426 aa)
  D-gluconate = 2-dehydro-3-deoxy-D-gluconate + H2O
- CutA, Glyceraldehyde dehydrogenase large chain (COG1529; EC 1.2.99.8): H4075_RS08595 (WP_182805948.1, 701 aa), H4075_RS08610 (WP_182805951.1, 751 aa)
  D-glyceraldehyde + A + H2O = (R)-glycerate + AH2 + H(+)
- CutC, Glyceraldehyde dehydrogenase small chain (COG2080; EC 1.2.99.8): H4075_RS08590 (WP_182805946.1, 155 aa), H4075_RS08600 (WP_182805950.1, 152 aa)
  D-glyceraldehyde + A + H2O = (R)-glycerate + AH2 + H(+)
- GckA, Glycerate 2-kinase (COG2379; EC 2.7.1.165): H4075_RS06100 (WP_182805108.1, 433 aa)
  (R)-glycerate + ATP = (2R)-2-phosphoglycerate + ADP + H(+)
Not found in this genome: GntK (COG3265), CutB (COG1319), GarK (COG1929)

Pathway or system: Non-phosphorylated Entner-Doudoroff pathway.
